# RNA biosynthesis > transcriptional regulation > AP2/ERF  transcription factor superfamily > transcription factor (DREB)

Organism: Punica granatum
Source: MapMan bin assignment (PLAZA 5.0)

Genes assigned to this bin (42):
PGR004G0896 PGR004G1507 PGR004G2433 PGR004G2677 PGR004G2688 PGR031G0047 PGR031G0960 PGR031G1131 PGR031G1577 PGR031G1770 PGR031G2167 PGR031G2547 PGR031G2589 PGR031G3523 PGR031G3647 PGR031G3957 PGR042G0030 PGR042G0081 PGR042G0947 PGR042G1233 PGR042G1808 PGR042G1920 PGR042G2015 PGR042G2437 PGR042G3257
PGR042G3712 PGR044G0097 PGR044G0330 PGR044G2200 PGR044G2238 PGR083G1207 PGR083G1223 PGR083G2118 PGR102G0605 PGR102G0850 PGR102G2055 PGR102G2472 PGR142G1894 PGR142G3193 PGR142G3380 PGR142G3899 PGR142G4470

Identifier: 15.5.7.2
Parent bin: RNA biosynthesis > transcriptional regulation > AP2/ERF  transcription factor superfamily
